Receptor: LRP6
Organism: Gallus gallus

Ligands in cell-cell communication lists:
1. APOB (Apolipoprotein B (Fragment)): listed by ConnectomeDB2025; inferred from the human pair; PMID 18948618
2. APP: listed by ConnectomeDB2025; inferred from the human pair; PMID 30232325
3. CCN2: listed by ConnectomeDB2025; inferred from the human pair; PMID 15105373
4. DKK2: listed by ConnectomeDB2025; inferred from the human pair; PMID 11357136, 11742004, 12527209
5. DKK4: listed by ConnectomeDB2025; inferred from the human pair; PMID 11357136, 11433302, 11448771, 20093360, 29925589
6. DRAXIN (Draxin): listed by ConnectomeDB2025; inferred from the human pair; PMID 19857465
7. IGFBP4: listed by ConnectomeDB2025; inferred from the human pair; PMID 18528331
8. PTH (Parathyroid hormone): listed by ConnectomeDB2025; inferred from the human pair; PMID 22589223
9. RSPO1: listed by ConnectomeDB2025; inferred from the human pair; PMID 16543246, 18400942
10. RSPO3: listed by ConnectomeDB2025; inferred from the human pair; PMID 16543246
11. SELENOP1: listed by ConnectomeDB2025; inferred from the human pair; PMID 37166989
12. SMOC2: listed by ConnectomeDB2025; inferred from the human pair; PMID 30594556
13. SOST: listed by ConnectomeDB2025; inferred from the human pair; PMID 15778503
14. SOSTDC1 (Sclerostin domain-containing protein 1): listed by ConnectomeDB2025; inferred from the human pair; PMID 12900447, 19553665
15. TGM2 (Protein-glutamine gamma-glutamyltransferase 2): listed by ConnectomeDB2025; inferred from the human pair; PMID 18405667
16. WNT1 (Protein Wnt-1): listed by ConnectomeDB2025; inferred from the human pair; PMID 11029007, 20713706, 33545636
17. WNT10A: listed by ConnectomeDB2025; inferred from the human pair; PMID 20713706, 30594556
18. WNT2: listed by ConnectomeDB2025; inferred from the human pair; PMID 20713706
19. WNT3: listed by ConnectomeDB2025; inferred from the human pair; PMID 18528331, 20713706, 33545636
20. WNT3A (Protein Wnt-3a): listed by ConnectomeDB2025; inferred from the human pair; PMID 12897152, 20093360, 20713706, 30594556, 33545636
21. WNT4 (Protein Wnt-4): listed by ConnectomeDB2025; inferred from the human pair; PMID 31216173
22. WNT5A: listed by ConnectomeDB2025; inferred from the human pair; PMID 19056682
23. WNT6: listed by ConnectomeDB2025; inferred from the human pair; PMID 20713706, 33545636
24. WNT7A: listed by ConnectomeDB2025; inferred from the human pair; PMID 12857724, 20713706, 30304675
25. WNT7B (Protein Wnt-7b): listed by ConnectomeDB2025; inferred from the human pair; PMID 20713706, 33545636
26. WNT8A: listed by ConnectomeDB2025; inferred from the human pair; PMID 12900447, 33545636
27. WNT8B: listed by ConnectomeDB2025; inferred from the human pair; PMID 12900447, 33545636
28. WNT9A (Protein Wnt-9a): listed by ConnectomeDB2025; inferred from the human pair; PMID 20713706, 33545636
29. WNT9B: listed by ConnectomeDB2025; inferred from the human pair; PMID 20093360